Other types of O-glycan biosynthesis - Demequina capsici
KEGG pathway dcp00514
Organism: Demequina capsici (Prokaryotes > Bacteria > Actinomycetota > Demequina)
Genes are placed on KEGG's reference pathway by orthology. The organism may not use every step.
Class: Metabolism > Glycan biosynthesis and metabolism

[Reactions]
Dolichyl phosphate D-mannose + [Protein]-L-serine <=> Dolichyl phosphate + G13027 (R07620, EC 2.4.1.109). Catalysed by dolichyl-phosphate-mannose-protein mannosyltransferase: RN607_02680.
